451644.16 (emmamglass/ProbioticsAndWomensHealth): Glycerolipid metabolism
Organism: Mycolicibacterium senegalense
11 reactions and 55 genes.
The model file names no subsystems; reactions are grouped by the subsystem or pathway that their identifiers have in BiGG, VMH, KEGG or MetaCyc, so a group may be only a fragment of its pathway.
Identifiers like mft:XA26_02710 are KEGG genes, often of other species, which seem to stand in for this genome's matching genes.

1. D-Glyceraldehyde:Nad+ Oxidoreductase, EC 1.2.1.3
   D-Glyceraldehyde + H2O + NAD → Glycerate + NADH + 2 H+  (cytosol)
   Genes: mft:XA26_02710 or bxe:Bxe_B1418 or myv:G155_20525 or mft:XA26_07870 or sld:T261_0279 or myv:G155_12000 or bxe:Bxe_A0172 or rop:ROP_pROB01-04030 or rhod:AOT96_30700 or myv:G155_01350 or mjd:JDM601_0095 or myv:G155_20475 or myv:G155_05120 or mit:OCO_33880 or myv:G155_10815 or mft:XA26_18070 or mft:XA26_28610

2. Acyl-Coa:1,2-Diacyl-Sn-Glycerol O-Acyltransferase, EC 2.3.1.20
   Triglyceride + CoA ⇌ 1,2-Diacyl-sn-glycerol + Acyl-CoA  (cytosol)
   Genes: myv:G155_19895 or rfa:A3L23_02389 or myv:G155_28645 or gor:KTR9_0207 or myv:G155_09480 or myv:G155_28240 or mft:XA26_51390 or myv:G155_18410 or mft:XA26_59590 or mjl:Mjls_4405 or myv:G155_01195 or myv:G155_10160 or myv:G155_16315 or euz:DVS28_a1954 or myn:MyAD_11260 or mhad:B586_12985

3. UDPglucose:1,2-diacylglycerol 3-D-glucosyltransferase, EC 2.4.1.157, 2.4.1.336
   UDP-glucose + 1,2-Diacyl-sn-glycerol ⇌ Glcbeta1->3acyl2Gro + UDP  (cytosol)
   Genes: moy:CVS54_00194

4. ATP:1,2-diacylglycerol 3-phosphotransferase, EC 2.7.1.107
   ATP + 1,2-Diacyl-sn-glycerol ⇌ ADP + H+ + 1,2-diacyl-sn-glycerol 3-phosphate  (cytosol)
   Genes: pko:PKOR_14660 or myv:G155_18615 or micg:GJV80_16330 or kqi:F1D05_07985

5. Diacylglycerol Acylhydrolase, EC 3.1.1.3, 3.1.1.79
   H2O + 1,2-Diacyl-sn-glycerol ⇌ Glyceride + Carboxylic acid + H+  (cytosol)
   Genes: mab:MAB_4351 or mli:MULP_01676 or mkn:MKAN_22565 or mmae:MMARE11_14600 or cgs:C624_08205 or rhs:A3Q41_01124

6. Monoacylglycerol Acylhydrolase, EC 3.1.1.23, 3.1.1.79
   H2O + Glyceride ⇌ Carboxylic acid + H+ + Glycerol  (cytosol)
   Genes: rhw:BFN03_00240 or sesp:BN6_37670 or pla:Plav_1082 or bpyr:ABD05_10900

7. ATP:glycerol 3-phosphotransferase, EC 2.7.1.30
   ATP + Glycerol ⇌ ADP + H+ + Glycerol-3-phosphate  (cytosol)
   Genes: mft:XA26_55620 or myv:G155_26430

8. Sn-Glycerol-3-Phosphate Phosphohydrolase, EC 3.1.3.21
   Glycerol-3-phosphate + H2O → Glycerol + Phosphate  (cytosol)
   Genes: myv:G155_17085 or mjd:JDM601_1848 or jte:ASJ30_01335

9. Glycerol Hydro-Lyase (3-Hydroxypropanal-Forming), EC 4.2.1.30
   Glycerol → 3-Hydroxypropanal + H2O  (cytosol)
   Genes: tsh:Tsac_0225

10. Triacylglycerol acylhydrolase, EC 3.1.1.3
   H2O + Triglyceride ⇌ 1,2-Diacyl-sn-glycerol + H+ + Fatty acid  (cytosol)
   Genes: mab:MAB_4351 or mli:MULP_01676 or mkn:MKAN_22565 or mmae:MMARE11_14600 or cgs:C624_08205 or rhs:A3Q41_01124

11. ATP:glycerone phosphotransferase, EC 2.7.1.29
   ATP + Glycerone ⇌ ADP + H+ + Glycerone-phosphate  (cytosol)
   Genes: sna:Snas_4072